Organism: Gordonibacter urolithinfaciens DSM 27213T, genome GCF_900199375.1 (Actinomycetota); 9 of 11 orthologous groups of one pathway present.

- IlvB, Acetolactate synthase large subunit (COG0028; EC 2.2.1.6): BN3560_RS01295 (WP_197702196.1, 588 aa)
  2 pyruvate + H(+) = (2S)-2-acetolactate + CO2
- IlvH, Acetolactate synthase small subunit (COG0440; EC 2.2.1.6): BN3560_RS01290 (WP_096226699.1, 161 aa)
  2 pyruvate + H(+) = (2S)-2-acetolactate + CO2
- IlvC, Ketol-acid reductoisomerase (COG0059; EC 1.1.1.86): BN3560_RS01285 (WP_096226698.1, 331 aa)
  (1) (2R)-2,3-dihydroxy-3-methylbutanoate + NADP(+) = (2S)-2-acetolactate + NADPH + H(+). (2) (2R,3R)-2,3-dihydroxy-3-methylpentanoate + NADP(+) = (S)-2-ethyl-2-hydroxy-3-oxobutanoate + NADPH + H(+)
- IlvD, Dihydroxyacid dehydratase (COG0129; EC 4.2.1.9): BN3560_RS01300 (WP_096226702.1, 560 aa)
  (2R)-2,3-dihydroxy-3-methylbutanoate = 3-methyl-2-oxobutanoate + H2O
- LeuA, Isopropylmalate synthase (COG0119; EC 2.3.3.13): BN3560_RS01270 (WP_096226695.1, 510 aa), BN3560_RS06030 (WP_096227396.1, 531 aa)
  3-methyl-2-oxobutanoate + acetyl-CoA + H2O = (2S)-2-isopropylmalate + CoA + H(+)
- LeuC, 3-isopropylmalate dehydratase large subunit (COG0065; EC 4.2.1.33): BN3560_RS05640 (WP_096227332.1, 422 aa)
  (2R,3S)-3-isopropylmalate = (2S)-2-isopropylmalate
- LeuD, 3-isopropylmalate dehydratase small subunit (COG0066; EC 4.2.1.33): BN3560_RS05635 (WP_096227331.1, 164 aa)
  (2R,3S)-3-isopropylmalate = (2S)-2-isopropylmalate
- IlvE, Branched-chain amino acid aminotransferase (COG0115; EC 2.6.1.42): BN3560_RS06035 (WP_096227397.1, 307 aa)
  L-leucine + 2-oxoglutarate = 4-methyl-2-oxopentanoate + L-glutamate
- AspB, Alanine aminotransferase (COG0436; EC 2.6.1.2): BN3560_RS08215 (WP_015540026.1, 393 aa), BN3560_RS10045 (WP_096227936.1, 392 aa)
  L-alanine + 2-oxoglutarate = pyruvate + L-glutamate
Not found in this genome: IlvA (COG1171), TyrB (COG1448)

Pathway or system: Isoleucine, leucine, valine biosynthesis.
